Organism: Sphingomonas baiyangensis. Proteins placed by automatic annotation (unreviewed entries).

Sub-pathway: biotin from 7,8-diaminononanoate
Step 2 of 2: biotin synthase (EC 2.8.1.6). Genes: bioB (FBR43_10995, A0A4U1L7B6)
  (4R,5S)-dethiobiotin + (sulfur carrier)-SH + 2 reduced [2Fe-2S]-[ferredoxin] + 2 S-adenosyl-L-methionine = (sulfur carrier)-H + biotin + 2 5'-deoxyadenosine + 2 L-methionine + 2 oxidized [2Fe-2S]-[ferredoxin] [RHEA:22060]

Pathway: biotin biosynthesis (cofactor biosynthesis) in Sphingomonas baiyangensis.
